Fatty acid beta-oxidation in Zhengella mangrovi

Class: Lipid metabolism. Proteins placed by automatic annotation (unreviewed entries).

Member: long-chain-acyl-CoA dehydrogenase (EC 1.3.8.8); medium-chain acyl-CoA dehydrogenase (EC 1.3.8.7). Genes: fadE (CSC94_09140, A0A2G1QNV1)
  a long-chain 2,3-saturated fatty acyl-CoA + oxidized [electron-transfer flavoprotein] + H(+) = a long-chain (2E)-enoyl-CoA + reduced [electron-transfer flavoprotein] [RHEA:17721]
  a medium-chain 2,3-saturated fatty acyl-CoA + oxidized [electron-transfer flavoprotein] + H(+) = a medium-chain (2E)-enoyl-CoA + reduced [electron-transfer flavoprotein] [RHEA:14477]
Member: 3-hydroxyacyl-CoA dehydrogenase (EC 1.1.1.35). Genes: CSC94_23535 (A0A2G1QGL1), CSC94_19270 (A0A2G1QJ04), CSC94_14700 (A0A2G1QKX7), CSC94_08495 (A0A2G1QQJ3)
  a (3S)-3-hydroxyacyl-CoA + NAD(+) = a 3-oxoacyl-CoA + NADH + H(+) [RHEA:22432]
Other members. Genes: CSC94_04630 (A0A2G1QR82)
